# Photosynthesis > photorespiration

Organism: Triticum aestivum
Source: MapMan bin assignment (PLAZA 5.0)

Photosynthesis > photorespiration > phosphoglycolate phosphatase (6):
LOC123189614, LOC123053736, LOC123120902, LOC123111570, LOC123103377, LOC123045862

Photosynthesis > photorespiration > glycolate oxidase (8):
- LOC123105314 (peroxisomal (S)-2-hydroxy-acid oxidase GLO1)
- LOC123188736 (peroxisomal (S)-2-hydroxy-acid oxidase GLO5)
- LOC123054632 (peroxisomal (S)-2-hydroxy-acid oxidase GLO3)
- LOC123113580 (peroxisomal (S)-2-hydroxy-acid oxidase GLO1)
- LOC123046776 (peroxisomal (S)-2-hydroxy-acid oxidase GLO3)
- LOC123123107 (peroxisomal (S)-2-hydroxy-acid oxidase GLO1)
- LOC123190480 (peroxisomal (S)-2-hydroxy-acid oxidase GLO3)
- LOC123044949 (peroxisomal (S)-2-hydroxy-acid oxidase GLO5)

Photosynthesis > photorespiration > aminotransferase activities (3):
- LOC123045110 (glutamate--glyoxylate aminotransferase 1)
- LOC123052946 (glutamate--glyoxylate aminotransferase 2)
- LOC123155556 (serine--glyoxylate aminotransferase)

Photosynthesis > photorespiration > glycine decarboxylase complex (18):
LOC123144153, LOC123145544, LOC123132623, LOC123180227, LOC123108104, LOC123038886, LOC123189229, LOC123046778, LOC543355, LOC123078832, LOC123190483, LOC123136660, LOC123054633, LOC123114079, LOC123138290, LOC123061740, LOC123180603, LOC123070375

Photosynthesis > photorespiration > serine hydroxymethyltransferase (SHM) (12):
LOC123091051, LOC123181675, LOC123086926, LOC123071594, LOC123054800, LOC123062770, LOC123128436, LOC123096060, LOC123190643, LOC123079940, LOC123052367, LOC123046970

Photosynthesis > photorespiration > hydroxypyruvate reductase activities (30):
LOC123040100, LOC123043229, LOC123043232, LOC123043236, LOC123048271, LOC123051081, LOC123051097, LOC123051099, LOC123051103, LOC123051104, LOC123060784, LOC123069349, LOC123083200, LOC123089407, LOC123105797, LOC123131541, LOC123135337, LOC123142882, LOC123147064, LOC123159750, LOC123184308, LOC123187043, LOC123187044, LOC123187045, LOC123187051,
LOC123187053, TraesCS1B03G0008900, TraesCS2B03G0085200, TraesCS3D03G0343900, TraesCS3D03G0344000

Photosynthesis > photorespiration > glycerate kinase (3):
LOC123061860 LOC123070552 LOC123078962

Photosynthesis > photorespiration > glycerate:glycolate transporter (3):
LOC123050760 LOC123126461 LOC123181499

Identifier: 1.3
Parent bin: Photosynthesis
Child terms with annotated genes: Photosynthesis > photorespiration > phosphoglycolate phosphatase (6); Photosynthesis > photorespiration > glycolate oxidase (8); Photosynthesis > photorespiration > aminotransferase activities (3); Photosynthesis > photorespiration > glycine decarboxylase complex (18); Photosynthesis > photorespiration > serine hydroxymethyltransferase (SHM) (12); Photosynthesis > photorespiration > hydroxypyruvate reductase activities (30); Photosynthesis > photorespiration > glycerate kinase (3); Photosynthesis > photorespiration > glycerate:glycolate transporter (3)
